Organism: Streptomyces lincolnensis. Proteins placed by automatic annotation (unreviewed entries).

Member: diacylglycerol O-acyltransferase (EC 2.3.1.20). Genes: SLINC_7346 (A0A1B1MLT7)
  an acyl-CoA + a 1,2-diacyl-sn-glycerol = a triacyl-sn-glycerol + CoA [RHEA:10868]

Pathway: triacylglycerol biosynthesis (glycerolipid metabolism) in Streptomyces lincolnensis.
